# Vancomycin resistance - Pseudobacillus badius
KEGG pathway bbad01502
Organism: Pseudobacillus badius (Prokaryotes > Bacteria > Bacilli > Pseudobacillus)
Genes are placed on KEGG's reference pathway by orthology. The organism may not use every step.
Class: Human Diseases > Drug resistance: antimicrobial

[Genes]
K7T73_01730: D-alanine--D-alanine ligase [K01921; EC 6.3.2.4]
alr (K7T73_01775): alanine racemase [K01775; EC 5.1.1.1]
K7T73_01735: UDP-N-acetylmuramoyl-tripeptide--D-alanyl-D-alanine ligase [K01929; EC 6.3.2.10]
mraY (K7T73_05775): phospho-N-acetylmuramoyl-pentapeptide-transferase [K01000; EC 2.7.8.13]
murG (K7T73_05790): undecaprenyldiphospho-muramoylpentapeptide beta-N-acetylglucosaminyltransferase [K02563; EC 2.4.1.227]
K7T73_11160: M15 family metallopeptidase [K07260; EC 3.4.17.14]
